Organism: Magnolia biondii
Source: MapMan bin assignment (PLAZA 5.0)

Genes assigned to this bin (13):
MBI01_g29000_MAGBIO, MBI02_g27967_MAGBIO, MBI03_g14518_MAGBIO, MBI04_g47407_MAGBIO, MBI05_g02665_MAGBIO, MBI05_g11988_MAGBIO, MBI06_g06681_MAGBIO, MBI06_g18687_MAGBIO, MBI07_g06442_MAGBIO, MBI07_g19431_MAGBIO, MBI14_g02874_MAGBIO, MBI19_g08087_MAGBIO, MBI19_g33779_MAGBIO

MapMan bin: Vesicle trafficking > post-Golgi trafficking > vesicle tethering > RAB-GTPase activities > A-class RAB GTPase
Identifier: 22.3.4.1.1
Parent bin: Vesicle trafficking > post-Golgi trafficking > vesicle tethering > RAB-GTPase activities
